# Mismatch repair - Acidithiobacillus ferriphilus
KEGG pathway afp03430
Organism: Acidithiobacillus ferriphilus (Prokaryotes > Bacteria > other Pseudomonadota > Acidithiobacillus)
Projected from a reference pathway through KEGG orthologs, so not all of it need apply to this organism.
Class: Genetic Information Processing > Replication and repair

DNA mismatch repair (MMR) is a highly conserved biological pathway that plays a key role in maintaining genomic stability. MMR corrects DNA mismatches generated during DNA replication, thereby preventing mutations from becoming permanent in dividing cells. MMR also suppresses homologous recombination and was recently shown to play a role in DNA damage signaling. Defects in MMR are associated with genome-wide instability, predisposition to certain types of cancer including HNPCC, resistance to certain chemotherapeutic agents, and abnormalities in meiosis and sterility in mammalian systems. The Escherichia coli MMR pathway has been extensively studied and is well characterized. In E. coli, the mismatch-activated MutS-MutL-ATP complex licenses MutH to incise the nearest unmethylated GATC sequence. UvrD and an exonuclease generate a gap. This gap is filled by pol III and DNA ligase. The GATC sites are then methylated by Dam. Several human MMR proteins have been identified based on their homology to E. coli MMR proteins. These include human homologs of MutS and MutL. Although E. coli MutS and MutL proteins are homodimers, human MutS and MutL homologs are heterodimers. The role of hemimethylated dGATC sites as a signal for strand discrimination is not conserved from E. coli to human. Human MMR is presumed to be nick-directed in vivo, and is thought to discriminate daughter and template strands using a strand-specific nick.

## Genes
  mutS (K1Y48_10300): DNA mismatch repair protein MutS [K03555]
  K1Y48_09465: Smr/MutS family protein [K07456]
  K1Y48_10020: DNA mismatch repair protein MutS [K07456]
  mutL (K1Y48_12155): DNA mismatch repair endonuclease MutL [K03572]
  K1Y48_06595: UvrD-helicase domain-containing protein [K03657; EC 5.6.2.4]
  xseA (K1Y48_11285): exodeoxyribonuclease VII large subunit [K03601; EC 3.1.11.6]
  xseB (K1Y48_11265): exodeoxyribonuclease VII small subunit [K03602; EC 3.1.11.6]
  K1Y48_10310: DUF3820 family protein [K10857; EC 3.1.11.-]
  K1Y48_02265: DHH family phosphoesterase [K07462; EC 3.1.-.-]
  K1Y48_03140: single-stranded DNA-binding protein [K03111]
  ssb (K1Y48_04345): single-stranded DNA-binding protein [K03111]
  dnaE (K1Y48_00320): DNA polymerase III subunit alpha [K02337; EC 2.7.7.7]
  dnaN (K1Y48_04845): DNA polymerase III subunit beta [K02338; EC 2.7.7.7]
  dnaX (K1Y48_12195): DNA polymerase III subunit gamma/tau [K02343; EC 2.7.7.7]
  holA (K1Y48_02350): DNA polymerase III subunit delta [K02340; EC 2.7.7.7]
  K1Y48_12215: DNA polymerase III subunit delta [K02341; EC 2.7.7.7]
  dnaQ (K1Y48_08625): DNA polymerase III subunit epsilon [K02342; EC 2.7.7.7]
  K1Y48_01015: DNA polymerase III subunit chi [K02339; EC 2.7.7.7]
  ligA (K1Y48_11755): NAD-dependent DNA ligase LigA [K01972; EC 6.5.1.2]
  K1Y48_04385: DNA adenine methylase [K06223; EC 2.1.1.72]
